Cell Envelope Biosynthesis in Corynebacterium sputi DSM 45148
Subsystem of EMBL GEMs Corynebacterium sputi DSM 45148, a genome-scale metabolic model of Corynebacterium sputi DSM 45148. It holds 60 reactions and 32 genes.
The model file names no subsystems; reactions are grouped by the subsystem or pathway that their identifiers have in BiGG, VMH, KEGG or MetaCyc, so a group may be only a fragment of its pathway.

- 2 D-Alanine + ATP <=> ADP + D-Alanyl-D-alanine + H+ + Phosphate in the cytosol. D-alanine-D-alanine ligase (reversible) (EC 6.3.2.4), encoded by WP_027020389.1.
- D-Alanyl-D-alanine + ATP + UDP-N-acetylmuramoyl-L-alanyl-D-gamma-glutamyl-meso-2,6-diaminopimelate => ADP + H+ + Phosphate + UDP-N-acetylmuramoyl-L-alanyl-D-glutamyl-meso-2,6-diaminopimeloyl-D-alanyl-D-alanine in the cytosol. UDP-N-acetylmuramoyl-L-alanyl-D-glutamyl-meso-2,6-diaminopimeloyl-D-alanyl-D-alanine synthetase (EC 6.3.2.10), encoded by WP_027020890.1.
- Undecaprenyl phosphate + UDP-N-acetylmuramoyl-L-alanyl-D-glutamyl-meso-2,6-diaminopimeloyl-D-alanyl-D-alanine => Undecaprenyl-diphospho-N-acetylmuramoyl-L-alanyl-D-glutamyl-meso-2,6-diaminopimeloyl-D-alanyl-D-alanine + UMP in the cytosol. Phospho-N-acetylmuramoyl-pentapeptide-transferase (meso-2,6-diaminopimelate) (EC 2.7.8.13), encoded by WP_027020891.1.
- UDP-N-acetyl-D-glucosamine + Undecaprenyl-diphospho-N-acetylmuramoyl-L-alanyl-D-glutamyl-meso-2,6-diaminopimeloyl-D-alanyl-D-alanine => H+ + Undecaprenyl-diphospho-N-acetylmuramoyl-(N-acetylglucosamine)-L-ala-D-glu-meso-2,6-diaminopimeloyl-D-ala-D-ala + UDP in the cytosol. UDP-N-acetylglucosamine-N-acetylmuramyl-(pentapeptide)pyrophosphoryl-undecaprenol N-acetylglucosamine transferase (EC 2.4.1.227), encoded by WP_027020892.1.
- Ethanolamine => Acetaldehyde + Ammonium in the cytosol. Ethanolamine ammonia-lyase (EC 4.3.1.7), no gene assigned.
- ATP [cytosol] + Coenzyme A [cytosol] + Decanoate (n-C10:0) [periplasm] + H+ [periplasm] => AMP [cytosol] + Decanoyl-CoA (n-C10:0CoA) [cytosol] + H+ [cytosol] + Diphosphate [cytosol]. Fatty-acid-CoA ligase (decanoate transport via vectoral Co-A coupling), encoded by WP_027018944.1 or WP_027019323.1 or WP_027019386.1 or WP_034646502.1.
- ATP [cytosol] + Coenzyme A [cytosol] + Dodecanoate (n-C12:0) [periplasm] + H+ [periplasm] => AMP [cytosol] + Dodecanoyl-CoA (n-C12:0CoA) [cytosol] + H+ [cytosol] + Diphosphate [cytosol]. Fatty-acid-CoA ligase (dodecanoate transport via vectoral Co-A coupling), encoded by WP_027018944.1 or WP_027019323.1 or WP_027019386.1 or WP_034646502.1.
- Dodecanoyl-CoA (n-C12:0CoA) + H2O => Coenzyme A + Dodecanoate (n-C12:0) + H+ in the cytosol. Fatty-acid-CoA thioesterase (dodecanoate) (EC 3.1.2.2), no gene assigned.
- Acyl carrier protein + ATP + Dodecanoate (n-C12:0) => AMP + Dodecanoyl-ACP (n-C12:0ACP) + Diphosphate in the cytosol. Acyl-[acyl-carrier-protein] synthetase  (n-C12:0) (EC 6.2.1.), encoded by WP_027018944.1.
- ATP [cytosol] + Coenzyme A [cytosol] + H+ [periplasm] + Tetradecanoate (n-C14:0) [periplasm] => AMP [cytosol] + H+ [cytosol] + Diphosphate [cytosol] + Tetradecanoyl-CoA (n-C14:0CoA) [cytosol]. Fatty-acid-CoA ligase (tetradecanoate transport via vectoral Co-A coupling), encoded by WP_027018944.1 or WP_027019323.1 or WP_027019386.1 or WP_034646502.1.
- H2O + Tetradecanoyl-CoA (n-C14:0CoA) => Coenzyme A + H+ + Tetradecanoate (n-C14:0) in the cytosol. Fatty-acid-CoA thioesterase (tetradecanoate) (EC 3.1.2.2), encoded by WP_084141813.1.
- Acyl carrier protein + ATP + Tetradecanoate (n-C14:0) => AMP + Myristoyl-ACP (n-C14:0ACP) + Diphosphate in the cytosol. Acyl-[acyl-carrier-protein] synthetase (n-C14:0) (EC 6.2.1.20), encoded by WP_027018944.1.
- ATP [cytosol] + Coenzyme A [cytosol] + H+ [periplasm] + Tetradecenoate (n-C14:1) [periplasm] => AMP [cytosol] + H+ [cytosol] + Diphosphate [cytosol] + Tetradecenoyl-CoA (n-C14:1CoA) [cytosol]. Fatty-acid-CoA ligase (tetradecenoate transport via vectoral Co-A coupling), encoded by WP_027018944.1 or WP_027019323.1 or WP_027019386.1 or WP_034646502.1.
- H2O + Tetradecenoyl-CoA (n-C14:1CoA) => Coenzyme A + H+ + Tetradecenoate (n-C14:1) in the cytosol. Fatty-acid-CoA thioesterase (tetradecenoate), no gene assigned.
- Acyl carrier protein + ATP + Tetradecenoate (n-C14:1) => AMP + Diphosphate + Cis-tetradec-7-enoyl-[acyl-carrier protein] (n-C14:1) in the cytosol. Acyl-[acyl-carrier-protein] synthetase  (n-C14:1) (EC 6.2.1.20), encoded by WP_027018944.1.
- ATP [cytosol] + Coenzyme A [cytosol] + H+ [periplasm] + Hexadecanoate (n-C16:0) [periplasm] => AMP [cytosol] + H+ [cytosol] + Palmitoyl-CoA (n-C16:0CoA) [cytosol] + Diphosphate [cytosol]. Fatty-acid-CoA ligase (hexadecanoate transport via vectoral Co-A coupling), encoded by WP_027018944.1 or WP_027019323.1 or WP_027019386.1 or WP_034646502.1.
- H2O + Palmitoyl-CoA (n-C16:0CoA) => Coenzyme A + H+ + Hexadecanoate (n-C16:0) in the cytosol. Fatty-acid-CoA thioesterase (hexadecanoate) (EC 3.1.2.22), encoded by WP_084141813.1.
- Acyl carrier protein + ATP + Hexadecanoate (n-C16:0) => AMP + Palmitoyl-ACP (n-C16:0ACP) + Diphosphate in the cytosol. Acyl-[acyl-carrier-protein] synthetase  (n-C16:0) (EC 6.2.1.20), encoded by WP_027018944.1.
- ATP [cytosol] + Coenzyme A [cytosol] + H+ [periplasm] + Hexadecenoate (n-C16:1) [periplasm] => AMP [cytosol] + H+ [cytosol] + Hexadecenoyl-CoA (n-C16:1CoA) [cytosol] + Diphosphate [cytosol]. Fatty-acid-CoA ligase (hexadecenoate transport via vectoral Co-A coupling), encoded by WP_027018944.1 or WP_027019323.1 or WP_027019386.1 or WP_034646502.1.
- H2O + Hexadecenoyl-CoA (n-C16:1CoA) => Coenzyme A + H+ + Hexadecenoate (n-C16:1) in the cytosol. Fatty-acid-CoA thioesterase (hexadecenoate), encoded by WP_084141813.1.
- Acyl carrier protein + ATP + Hexadecenoate (n-C16:1) => AMP + Cis-hexadec-9-enoyl-[acyl-carrier protein] (n-C16:1) + Diphosphate in the cytosol. Acyl-[acyl-carrier-protein] synthetase  (n-C16:1), encoded by WP_027018944.1.
- ATP [cytosol] + Coenzyme A [cytosol] + H+ [periplasm] + Octadecanoate (n-C18:0) [periplasm] => AMP [cytosol] + H+ [cytosol] + Diphosphate [cytosol] + Stearoyl-CoA (n-C18:0CoA) [cytosol]. Fatty-acid-CoA ligase (octadecanoate transport via vectoral Co-A coupling), encoded by WP_027018944.1 or WP_027019323.1 or WP_027019386.1 or WP_034646502.1.
- ATP [cytosol] + Coenzyme A [cytosol] + H+ [periplasm] + Octadecenoate (n-C18:1) [periplasm] => AMP [cytosol] + H+ [cytosol] + Octadecenoyl-CoA (n-C18:1CoA) [cytosol] + Diphosphate [cytosol]. Fatty-acid-CoA ligase (octadecenoate transport via vectoral Co-A coupling), encoded by WP_027018944.1 or WP_027019323.1 or WP_027019386.1 or WP_034646502.1.
- H2O + Octadecenoyl-CoA (n-C18:1CoA) => Coenzyme A + H+ + Octadecenoate (n-C18:1) in the cytosol. Fatty-acid-CoA thioesterase (octadecenoate), no gene assigned.
- Acyl carrier protein + ATP + Octadecenoate (n-C18:1) => AMP + Cis-octadec-11-enoyl-[acyl-carrier protein] (n-C18:1) + Diphosphate in the cytosol. Acyl-[acyl-carrier-protein] synthetase  (n-C18:1), encoded by WP_027018944.1.
- ATP [cytosol] + Coenzyme A [cytosol] + H+ [periplasm] + Hexanoate (n-C6:0) [periplasm] => AMP [cytosol] + H+ [cytosol] + Hexanoyl-CoA (n-C6:0CoA) [cytosol] + Diphosphate [cytosol]. Fatty-acid-CoA ligase (hexanoate transport via vectoral Co-A coupling), encoded by WP_027018944.1 or WP_027019323.1 or WP_027019386.1 or WP_034646502.1.
- ATP [cytosol] + Coenzyme A [cytosol] + H+ [periplasm] + Octanoate (n-C8:0) [periplasm] => AMP [cytosol] + H+ [cytosol] + Octanoyl-CoA (n-C8:0CoA) [cytosol] + Diphosphate [cytosol]. Fatty-acid-CoA ligase (octanoate transport via vectoral Co-A coupling), encoded by WP_027018944.1 or WP_027019323.1 or WP_027019386.1 or WP_034646502.1.
- H2O + Octanoyl-CoA (n-C8:0CoA) => Coenzyme A + H+ + Octanoate (n-C8:0) in the cytosol. Fatty-acid-CoA thioesterase (octanoate), no gene assigned.
- Acyl carrier protein + ATP + Octanoate (n-C8:0) => AMP + Octanoyl-ACP (n-C8:0ACP) + Diphosphate in the cytosol. Acyl-[acyl-carrier-protein] synthetase  (n-C8:0) (EC 6.2.1.), encoded by WP_027018944.1.
- H2O + Octanoyl-ACP (n-C8:0ACP) => Acyl carrier protein + H+ + Octanoate (n-C8:0) in the cytosol. Fatty-acyl-ACP hydrolase (EC 3.1.2.21), no gene assigned.
- Acyl carrier protein + ATP + Octadecanoate (n-C18:0) => AMP + Octadecanoyl-ACP (n-C18:0ACP) + Diphosphate in the cytosol. Acyl-[acyl-carrier-protein] synthetase  (n-C18:0) (EC 6.2.1.20), encoded by WP_027018944.1.
- Acetyl-CoA + D-Glucosamine 1-phosphate => N-Acetyl-D-glucosamine 1-phosphate + Coenzyme A + H+ in the cytosol. Glucosamine-1-phosphate N-acetyltransferase (EC 2.3.1.157), encoded by WP_084141412.1.
- N-Acetyl-D-glucosamine 1-phosphate + H+ + UTP => Diphosphate + UDP-N-acetyl-D-glucosamine in the cytosol. UDP-N-acetylglucosamine diphosphorylase (EC 2.7.7.23), encoded by WP_084141412.1.
- Phosphoenolpyruvate + UDP-N-acetyl-D-glucosamine => Phosphate + UDP-N-acetyl-3-O-(1-carboxyvinyl)-D-glucosamine in the cytosol. UDP-N-acetylglucosamine 1-carboxyvinyltransferase (EC 2.5.1.7), encoded by WP_027019544.1.
- H+ + Nicotinamide adenine dinucleotide phosphate - reduced + UDP-N-acetyl-3-O-(1-carboxyvinyl)-D-glucosamine => Nicotinamide adenine dinucleotide phosphate + UDP-N-acetylmuramate in the cytosol. UDP-N-acetylenolpyruvoylglucosamine reductase (EC 1.3.1.98), encoded by WP_027019271.1.
- L-Alanine + ATP + UDP-N-acetylmuramate => ADP + H+ + Phosphate + UDP-N-acetylmuramoyl-L-alanine in the cytosol. UDP-N-acetylmuramoyl-L-alanine synthetase (EC 6.3.2.8), encoded by WP_027020893.1.
- ATP + D-Glutamate + UDP-N-acetylmuramoyl-L-alanine => ADP + H+ + Phosphate + UDP-N-acetylmuramoyl-L-alanyl-D-glutamate in the cytosol. UDP-N-acetylmuramoyl-L-alanyl-D-glutamate synthetase (EC 6.3.2.9), encoded by WP_051260387.1.
- Meso-2,6-Diaminoheptanedioate + ATP + UDP-N-acetylmuramoyl-L-alanyl-D-glutamate => ADP + H+ + Phosphate + UDP-N-acetylmuramoyl-L-alanyl-D-gamma-glutamyl-meso-2,6-diaminopimelate in the cytosol. UDP-N-acetylmuramoyl-L-alanyl-D-glutamyl-meso-2,6-diaminopimelate synthetase (EC 6.3.2.13), encoded by WP_027020889.1 or WP_084141595.1.
- CTP + D-Glucose 1-phosphate + H+ <=> Diphosphate + CDP-glucose in the cytosol. Alpha-D-glucose cytidylyltransferase (EC 2.7.7.33), no gene assigned.
- CDP-glucose => H2O + CDP-4-dehydro-6-deoxy-D-glucose in the cytosol. CDP glucose 4 6 dehydratase (EC 4.2.1.45), no gene assigned.
- H+ + Nicotinamide adenine dinucleotide - reduced + CDP-4-dehydro-6-deoxy-D-glucose => H2O + Nicotinamide adenine dinucleotide + CDP-4-dehydro-3-6-dideoxy-D-glucose in the cytosol. CDP 4 dehydro 6 deoxyglucose reductase, no gene assigned.
- H+ + Nicotinamide adenine dinucleotide - reduced + CDP-4-dehydro-3-6-dideoxy-D-glucose => Nicotinamide adenine dinucleotide + CDP-abequose in the cytosol. CDP abequose synthase, no gene assigned.
- DTTP + D-Glucose 1-phosphate + H+ => DTDPglucose + Diphosphate in the cytosol. Glucose-1-phosphate thymidylyltransferase (EC 2.7.7.24), encoded by WP_027019300.1.
- DTDPglucose => DTDP-4-dehydro-6-deoxy-D-glucose + H2O in the cytosol. DTDPglucose 4,6-dehydratase (EC 4.2.1.46), encoded by WP_027019297.1 or WP_027020264.1.
- DTDP-4-dehydro-6-deoxy-D-glucose => DTDP-4-dehydro-6-deoxy-L-mannose in the cytosol. DTDP-4-dehydrorhamnose 3,5-epimerase (EC 5.1.3.13), encoded by WP_027019299.1.
- DTDP-4-dehydro-6-deoxy-L-mannose + H+ + Nicotinamide adenine dinucleotide phosphate - reduced => DTDP-L-rhamnose + Nicotinamide adenine dinucleotide phosphate in the cytosol. DTDP-4-dehydrorhamnose reductase (EC 1.1.1.133), encoded by WP_027019383.1.
- D-Glucose 1-phosphate + H+ + UTP => Diphosphate + UDPglucose in the cytosol. UTP-glucose-1-phosphate uridylyltransferase (irreversible) (EC 2.7.7.9), encoded by WP_027019961.1.
- H2O + 2 Nicotinamide adenine dinucleotide + UDPglucose => 3 H+ + 2 Nicotinamide adenine dinucleotide - reduced + UDP-D-glucuronate in the cytosol. UDPglucose 6-dehydrogenase (EC 1.1.1.22), encoded by WP_027019736.1 or WP_051260112.1.
- D-Fructose 6-phosphate + L-Glutamine => D-Glucosamine 6-phosphate + L-Glutamate in the cytosol. Glutamine-fructose-6-phosphate transaminase (EC 2.6.1.16), encoded by WP_027019864.1.
- D-Glutamate <=> L-Glutamate in the cytosol. Glutamate racemase (EC 5.1.1.3), encoded by WP_034646910.1.
- H2O + 1D-myo-Inositol 1-phosphate => Myo-Inositol + Phosphate in the cytosol. Myo-inositol 1-phosphatase (EC 3.1.3.25), encoded by WP_027020650.1 or WP_027020652.1 or WP_027020933.1.
- 2 Undecaprenyl-diphospho-N-acetylmuramoyl-(N-acetylglucosamine)-L-ala-D-glu-meso-2,6-diaminopimeloyl-D-ala-D-ala => 2 H+ + Two linked disacharide pentapeptide murein units (uncrosslinked, middle of chain) + 2 Undecaprenyl diphosphate in the extracellular space. Murein polymerizing transglycosylase, encoded by WP_084141965.1.
- Two linked disacharide pentapeptide murein units (uncrosslinked, middle of chain) => D-Alanine + Two disacharide linked murein units, pentapeptide crosslinked tetrapeptide (A2pm->D-ala) (middle of chain) in the extracellular space. Murein crosslinking transpeptidase 1A:(A2pm->D-ala) (periplasm), encoded by WP_084141965.1.
- Two linked disacharide pentapeptide murein units (uncrosslinked, middle of chain) => D-Alanyl-D-alanine + Two disacharide linked murein units, pentapeptide corsslinked tripeptide (A2pm->A2pm) (middle of chain) in the extracellular space. Murein crosslinking transpeptidase 1B:(A2pm->A2pm) (periplasm), encoded by WP_084141965.1.
- Two linked disacharide pentapeptide murein units (uncrosslinked, middle of chain) + Undecaprenyl-diphospho-N-acetylmuramoyl-(N-acetylglucosamine)-L-ala-D-glu-meso-2,6-diaminopimeloyl-D-ala-D-ala => H+ + Three linked disacharide pentapeptide murein units (uncrosslinked, middle of chain) + Undecaprenyl diphosphate in the extracellular space. Murein polymerizing transglycosylase 2 (three linked units), encoded by WP_084141965.1.
- Three linked disacharide pentapeptide murein units (uncrosslinked, middle of chain) => 2 D-Alanine + Three disacharide linked murein units (pentapeptide crosslinked tetrapeptide (A2pm->D-ala) tetrapeptide corsslinked tetrapeptide (A2pm->D-ala)) (middle of chain) in the extracellular space. Murein crosslinking transpeptidase 1A:(A2pm->D-ala) (periplasm), encoded by WP_084141965.1.
- Acetyl-CoA + Undecaprenyl diphosphate galactose-rhamnose-mannose-abequose => Coenzyme A + Undecaprenyl diphosphate galactose-rhamnose-mannose-abequose-acetyl in the cytosol. O-antigen Acetyl-Transferase, no gene assigned.
- H2O + Undecaprenyl diphosphate => H+ + Phosphate + Undecaprenyl phosphate in the cytosol. Undecaprenyl-diphosphatase, encoded by WP_027020169.1.
- GDP-D-mannose + H2O => GMP + 2 H+ + D-Mannose 1-phosphate in the cytosol. GDP-mannose phyrophosphatase (EC 3.6.1.21), no gene assigned.
- GDP + H+ + D-Mannose 1-phosphate => GDP-D-mannose + Phosphate in the cytosol. Mannose-1-phosphate guanylyltransferase (GDP) (EC 2.7.7.22), encoded by WP_027019381.1.